# Carbohydrate metabolism > sucrose metabolism > degradation > invertase activities > alkaline sucrose-specific invertase (CIN)

Organism: Lotus japonicus
Source: MapMan bin assignment (MapMan store resource 543)

Genes assigned to this bin (6):
- lotjagi5g1v0232200
- lotjagi1g1v0748700
- lotjagi4g1v0334400
- lotjagi4g1v0404800
- lotjagi5g1v0278300
- lotjagi1g1v0560500

Identifier: 3.1.4.1.3
Parent bin: Carbohydrate metabolism > sucrose metabolism > degradation > invertase activities
